Glycosphingolipid biosynthesis - ganglio series - Anas acuta (northern pintail)
KEGG pathway aacu00604
Organism: Anas acuta (northern pintail) (Eukaryotes > Animals > Birds > Anseriformes)
Genes are placed on KEGG's reference pathway by orthology. The organism may not use every step.
Only part of this genome's gene assignments is listed here.
Class: Metabolism > Glycan biosynthesis and metabolism

Glycosphingolipid biosynthesis, ganglio series, LacCer => GT3 (module M00069, complete in this genome)
(1) Lactosylceramide => GM3. CMP-N-acetylneuraminate + Lactosylceramide <=> CMP + GM3 (R05937, EC 2.4.3.9). Catalysed by lactosylceramide alpha-2,3-sialyltransferase (sialyltransferase 9): ST3GAL5 (137855462).
(2) GM3 => GD3. CMP-N-acetylneuraminate + GM3 <=> CMP + GD3 (R05940, EC 2.4.3.8). Catalysed by alpha-N-acetylneuraminate alpha-2,8-sialyltransferase (sialyltransferase 8A): ST8SIA1 (137841999).
(3) GD3 => GT3. CMP-N-acetylneuraminate + GD3 <=> CMP + GT3 (R05947, EC 2.4.3.8). Catalysed by alpha-N-acetylneuraminate alpha-2,8-sialyltransferase (sialyltransferase 8A): ST8SIA1.

Further reactions
* GA2 => Asialo-GM1. UDP-D-galactose + GA2 <=> UDP + Asialo-GM1 (R05956, EC 2.4.1.62). Catalysed by ganglioside galactosyltransferase: B3GALT4 (137849048).
* Asialo-GM1 => GM1b. CMP-N-acetylneuraminate + Asialo-GM1 <=> CMP + GM1b (R05957, EC 2.4.3.2). Catalysed by beta-galactoside alpha-2,3-sialyltransferase (sialyltransferase 4A): ST3GAL1 (137851508); beta-galactoside alpha-2,3-sialyltransferase (sialyltransferase 4B): ST3GAL2 (137861657).
* GM1b => GD1a. CMP-N-acetylneuraminate + GM1b <=> CMP + GD1a (R05959, EC 2.4.3.7). Catalysed by N-acetylgalactosaminide alpha-2,6-sialyltransferase (sialyltransferase 7D): ST6GALNAC4 (137842679); N-acetylgalactosaminide alpha-2,6-sialyltransferase (sialyltransferase 7E): ST6GALNAC5 (137860663).
* GM2 => GM1. UDP-D-galactose + GM2 <=> UDP + GM1 (R05941, EC 2.4.1.62). Catalysed by ganglioside galactosyltransferase: B3GALT4.
* GM1 => GD1a. CMP-N-acetylneuraminate + GM1 <=> CMP + GD1a (R05942, EC 2.4.3.2). Catalysed by beta-galactoside alpha-2,3-sialyltransferase (sialyltransferase 4A): ST3GAL1; beta-galactoside alpha-2,3-sialyltransferase (sialyltransferase 4B): ST3GAL2.
* GM1 => GM2. GM1 + H2O <=> GM2 + D-Galactose (R06010, EC 3.2.1.23). Catalysed by beta-galactosidase: GLB1 (137850507).
* GD2 => GD1b. UDP-D-galactose + GD2 <=> UDP + GD1b (R05948, EC 2.4.1.62). Catalysed by ganglioside galactosyltransferase: B3GALT4.
* GD1b => GT1b. CMP-N-acetylneuraminate + GD1b <=> CMP + GT1b (R05949, EC 2.4.3.2). Catalysed by beta-galactoside alpha-2,3-sialyltransferase (sialyltransferase 4A): ST3GAL1; beta-galactoside alpha-2,3-sialyltransferase (sialyltransferase 4B): ST3GAL2.
* GT2 => GT1c. UDP-D-galactose + GT2 <=> UDP + GT1c (R05953, EC 2.4.1.62). Catalysed by ganglioside galactosyltransferase: B3GALT4.

Other genes on the map
* SLC33A1 (137860838): MFS transporter, PAT family, solute carrier family 33 (acetyl-CoA transportor), member 1 [K03372; EC 2.3.1.-]

Modules complete in this genome
* Glycosphingolipid biosynthesis, ganglio series, LacCer => GT3 (M00069)
